Alpha-ribazole biosynthesis in Paenirhodobacter enshiensis

Class: Nucleoside biosynthesis. Proteins placed by automatic annotation (unreviewed entries).

Sub-pathway: alpha-ribazole from 5,6-dimethylbenzimidazole
Step 1 of 2: nicotinate-nucleotide--dimethylbenzimidazole phosphoribosyltransferase (EC 2.4.2.21). Genes: cobT (CG50_05300, A0A086XUA4)
  5,6-dimethylbenzimidazole + nicotinate beta-D-ribonucleotide = alpha-ribazole 5'-phosphate + nicotinate + H(+) [RHEA:11196]
